Peptidoglycan biosynthesis in Metallosphaera cuprina Ar-4
Subsystem of KBase model GCF_000204925.1, a genome-scale metabolic model of Metallosphaera cuprina Ar-4. It holds 6 reactions and 5 genes.
The model file names no subsystems; reactions are grouped by the subsystem or pathway that their identifiers have in BiGG, VMH, KEGG or MetaCyc, so a group may be only a fragment of its pathway.

reaction | equation | compartment | EC | gene rule | PMID
UDP-N-acetyl-D-glucosamine:N-acetyl-alpha-D-muramyl(oyl-L-Ala-gamma-D-Glu-L-Lys-D-Ala-D-Ala)-diphosphoundecaprenol 4-beta-N-acetylglucosaminlytransferase | UDP-N-acetylglucosamine + MurAc(oyl-L-Ala-D-gamma-Glu-L-Lys-D-Ala-D-Ala)-diphospho- undecaprenol <=> UDP + Undecaprenyl-diphospho-N-acetylmuramoyl-(N-acetylglucosamine)-L-alanyl-gamma-D-glutamyl-L-lysyl-D-alanyl-D-alanine | cytosol | 2.4.1.227 | MCUP_RS03340 | -
Undecaprenyl-diphospho-N-acetylmuramoyl-(N-acetylglucosamine)-L-alanyl-gamma-D-glutamyl-L-lysyl-D-alanyl-D-alanine:ammonia ligase (ADP-forming) | ATP + NH3 + Undecaprenyl-diphospho-N-acetylmuramoyl-(N-acetylglucosamine)-L-alanyl-gamma-D-glutamyl-L-lysyl-D-alanyl-D-alanine => ADP + Phosphate + H+ + Undecaprenyl-diphospho-N-acetylmuramoyl-(N-acetylglucosamine)-L-alanyl-D-isoglutaminyl-L-lysyl-D-alanyl-D-alanine | cytosol | 6.3.5.- | MCUP_RS07045 and glnA | -
Undecaprenyl-diphosphate phosphohydrolase | H2O + Bactoprenyl diphosphate => Phosphate + 2 H+ + Undecaprenylphosphate | cytosol | 3.6.1.27 | MCUP_RS05490 and sepP | -
UDP-N-acetylmuramoyl-L-alanyl-gamma-D-glutamyl-meso-2,6-diaminopimeloyl-D-alanyl-D-alanine:undecaprenyl-phosphate phospho-N-acetylmuramoyl-pentapeptide-transferase | Undecaprenylphosphate + UDP-N-acetylmuramoyl-L-alanyl-D-glutamyl-6-carboxy-L-lysyl-D-alanyl- D-alanine => UMP + Undecaprenyl-diphospho-N-acetylmuramoyl-L-alanyl-D-glutamyl-meso-2-6-diaminopimeloyl-D-alanyl-D-alanine | cytosol | 2.7.8.13 | - | -
UDP-N-acetyl-D-glucosamine:undecaprenyl-diphospho-N-acetylmuramoyl-L-alanyl-gamma-D-glutamyl-meso-2,6-diaminopimeloyl-D-alanyl-D-alanine 4-beta-N-acetylglucosaminlytransferase | UDP-N-acetylglucosamine + Undecaprenyl-diphospho-N-acetylmuramoyl-L-alanyl-D-glutamyl-meso-2-6-diaminopimeloyl-D-alanyl-D-alanine <=> UDP + Undecaprenyl-diphospho-N-acetylmuramoyl--N-acetylglucosamine-L-ala-D-glu-meso-2-6-diaminopimeloyl-D-ala-D-ala | cytosol | 2.4.1.227 | MCUP_RS03340 | -
Undecaprenyl-diphospho-N-acetylmuramoyl-(N-acetylglucosamine)- | ATP + NH3 + Undecaprenyl-diphospho-N-acetylmuramoyl--N-acetylglucosamine-L-ala-D-glu-meso-2-6-diaminopimeloyl-D-ala-D-ala => ADP + Phosphate + H+ + Undecaprenyl-diphospho-N-acetylmuramoyl-(N-acetylglucosamine)-L-alanyl-D-glutaminyl-meso-2,6-diaminopimeloyl-D-alanyl-D-alanine | cytosol | 6.3.1.2 | MCUP_RS07045 and glnA | -